# Pbr007080.1 targets

Organism: Pyrus bretschneideri
Source: PlantRegMap
Method: promoter scan with the factor's binding motif, no further support

Genes with the motif in their promoter (135):
Pbr000451.1, Pbr000539.1, Pbr000725.1, Pbr000883.1, Pbr001061.1, Pbr001212.1, Pbr001304.1, Pbr001331.1, Pbr001705.1, Pbr001900.1, Pbr002365.1, Pbr002369.1, Pbr003702.1, Pbr003861.1, Pbr003906.1, Pbr003918.1, Pbr004700.1, Pbr005452.1, Pbr006709.1, Pbr006989.1, Pbr007023.1, Pbr007261.1, Pbr007490.1, Pbr007515.1, Pbr007519.1,
Pbr007641.1, Pbr007798.1, Pbr007818.5, Pbr007970.1, Pbr008729.1, Pbr008774.1, Pbr009703.1, Pbr010154.1, Pbr010630.1, Pbr010772.1, Pbr011308.1, Pbr011328.1, Pbr012062.1, Pbr012819.1, Pbr012938.1, Pbr013220.1, Pbr013394.1, Pbr013419.1, Pbr013554.1, Pbr013713.1, Pbr014739.1, Pbr015122.1, Pbr015544.2, Pbr015576.1, Pbr015759.1,
Pbr017324.1, Pbr017552.1, Pbr017963.1, Pbr018551.1, Pbr018870.1, Pbr019362.1, Pbr020713.1, Pbr021451.2, Pbr021491.1, Pbr021771.1, Pbr021845.1, Pbr021917.1, Pbr022198.1, Pbr022953.1, Pbr023379.1, Pbr024016.1, Pbr024418.1, Pbr024507.1, Pbr024536.1, Pbr024746.1, Pbr025468.1, Pbr025811.1, Pbr026411.1, Pbr026463.1, Pbr026486.1,
Pbr026678.1, Pbr027038.1, Pbr027112.1, Pbr027642.1, Pbr027750.1, Pbr027920.1, Pbr028172.1, Pbr028233.1, Pbr028358.1, Pbr028825.1, Pbr029722.1, Pbr031230.1, Pbr031273.1, Pbr031770.1, Pbr031870.1, Pbr032191.1, Pbr032308.1, Pbr033077.1, Pbr033647.1, Pbr034476.1, Pbr034545.1, Pbr035143.1, Pbr035230.1, Pbr035477.1, Pbr035478.1,
Pbr036075.1, Pbr036120.1, Pbr036176.1, Pbr036415.1, Pbr036735.1, Pbr036762.1, Pbr036866.1, Pbr037097.1, Pbr037098.1, Pbr037199.1, Pbr037590.1, Pbr037678.1, Pbr037760.1, Pbr037886.1, Pbr038608.1, Pbr038719.1, Pbr039115.1, Pbr039424.1, Pbr040114.1, Pbr040756.1, Pbr040954.1, Pbr041031.1, Pbr041367.1, Pbr041519.1, Pbr041592.1,
Pbr041674.1, Pbr041744.1, Pbr041899.1, Pbr042254.1, Pbr042653.1, Pbr042660.1, Pbr042664.1, Pbr042848.1, Pbr042903.1, Pbr042919.1
